Folate biosynthesis in Leifsonia xyli sub cynodontis DSM 46306

Genome GCF_000470775.1 (Actinomycetota); 7 of 9 orthologous groups present.

- FolE, GTP cyclohydrolase I (COG0302; EC 3.5.4.16): O159_RS01500 (WP_021754008.1, 191 aa)
  GTP + H2O = 7,8-dihydroneopterin 3'-triphosphate + formate + H(+)
- NIF3, GTP cyclohydrolase II (COG0327; EC 3.5.4.16): O159_RS07235 (WP_021755105.1, 275 aa)
  GTP + H2O = 7,8-dihydroneopterin 3'-triphosphate + formate + H(+)
- FolB, Dihydroneopterin aldolase (COG1539; EC 4.1.2.25): O159_RS01490 (WP_021754006.1, 126 aa)
  7,8-dihydroneopterin = 6-hydroxymethyl-7,8-dihydropterin + glycolaldehyde
- FolK, 7,8-dihydro-6-hydroxymethylpterin-pyrophosphokinase (COG0801; EC 2.7.6.3): O159_RS01485 (WP_021754005.1, 178 aa)
  6-hydroxymethyl-7,8-dihydropterin + ATP = (7,8-dihydropterin-6-yl)methyl diphosphate + AMP + H(+)
- FolP, Dihydropteroate synthase (COG0294; EC 2.5.1.15): O159_RS01495 (WP_236609513.1, 266 aa), O159_RS03045 (WP_043993469.1, 298 aa)
  (7,8-dihydropterin-6-yl)methyl diphosphate + 4-aminobenzoate = 7,8-dihydropteroate + diphosphate
- FolC, Folylpolyglutamate synthase/Dihydrofolate synthase (COG0285; EC 6.3.2.12;EC 6.3.2.17): O159_RS06860 (WP_021755026.1, 455 aa)
  7,8-dihydropteroate + L-glutamate + ATP = 7,8-dihydrofolate + ADP + phosphate + H(+); (6S)-5,6,7,8-tetrahydrofolyl-(gamma-L-Glu)(n) + L-glutamate + ATP = (6S)-5,6,7,8-tetrahydrofolyl-(gamma-L-Glu)(n+1) + ADP + phosphate + H(+)
- FolA, Dihydrofolate reductase (COG0262; EC 1.5.1.3): O159_RS00750 (WP_081689913.1, 132 aa), O159_RS07245 (WP_021755107.1, 159 aa)
  (6S)-5,6,7,8-tetrahydrofolate + NADP(+) = 7,8-dihydrofolate + NADPH + H(+)
Not found in this genome: FolE2 (COG1469), PhoA (COG1785)
